Gluconeogenesis in Mycosarcoma maydis

Class: Carbohydrate biosynthesis. Proteins placed by automatic annotation (unreviewed entries).

Member: triose-phosphate isomerase (EC 5.3.1.1). Genes: UMAG_03299 (A0A0D1DYK6), UMAG_10627 (A0A0D1E3R1)
  D-glyceraldehyde 3-phosphate = dihydroxyacetone phosphate [RHEA:18585]
Member: phosphoenolpyruvate carboxykinase (ATP) (EC 4.1.1.49). Genes: UMAG_05130 (A0A0D1E2J3)
  oxaloacetate + ATP = phosphoenolpyruvate + ADP + CO2 [RHEA:18617]
Member: pyruvate carboxylase (EC 6.4.1.1). Genes: UMAG_01054 (A0A0D1E588)
  hydrogencarbonate + pyruvate + ATP = oxaloacetate + ADP + phosphate + H(+) [RHEA:20844]
